# Viral carcinogenesis - Hylobates moloch (silvery gibbon)
KEGG pathway hmh05203
Organism: Hylobates moloch (silvery gibbon) (Eukaryotes > Animals > Mammals > Primates)
Projected from a reference pathway through KEGG orthologs, so not all of it need apply to this organism.
Class: Human Diseases > Cancer: overview

There is a strong association between viruses and the development of human malignancies. We now know that at least six human viruses, Epstein-Barr virus (EBV), hepatitis B virus (HBV), hepatitis C virus (HCV), human papilloma virus (HPV), human T-cell lymphotropic virus (HTLV-1) and Kaposi's associated sarcoma virus (KSHV) contribute to 10-15% of the cancers worldwide. Via expression of many potent oncoproteins, these tumor viruses promote an aberrant cell-proliferation via modulating cellular cell-signaling pathways and escape from cellular defense system such as blocking apoptosis. Human tumor virus oncoproteins can also disrupt pathways that are necessary for the maintenance of the integrity of host cellular genome. Viruses that encode such activities can contribute to initiation as well as progression of human cancers.

## Interactions and regulation (reference wiring, genes placed by orthology)
  MDM2 inhibits TP53.
  EP300/CREBBP inhibits TP53.
  PSMC1/116471161 [PSMC1]/116809684 [PSMC1] inhibits RB1.

## Genes
  116467945: pyruvate kinase PKM-like [K00873; EC 2.7.1.40]
  PKM (116481819): pyruvate kinase PKM isoform X2 [K00873; EC 2.7.1.40]
  PIK3CB (116462105): phosphatidylinositol 4,5-bisphosphate 3-kinase catalytic subunit beta isoform isoform X1 [K00922; EC 2.7.1.153]
  PIK3CA (116481263): phosphatidylinositol 4,5-bisphosphate 3-kinase catalytic subunit alpha isoform isoform X1 [K00922; EC 2.7.1.153]
  PIK3CD (116812889): phosphatidylinositol 4,5-bisphosphate 3-kinase catalytic subunit delta isoform isoform X1 [K00922; EC 2.7.1.153]
  CDK1 (116458414): cyclin-dependent kinase 1 [K02087; EC 2.7.11.22, 2.7.11.23]
  CDK4 (116480850): cyclin-dependent kinase 4 [K02089; EC 2.7.11.22]
  CDK6 (116814109): cyclin-dependent kinase 6 isoform X1 [K02091; EC 2.7.11.22]
  ATP6V0D1 (116471389): V-type proton ATPase subunit d 1 [K02146]
  ATP6V0D2 (116812669): V-type proton ATPase subunit d 2 [K02146]
  BAD (116468949): bcl2-associated agonist of cell death [K02158]
  BAX (116478225): apoptosis regulator BAX isoform X3 [K02159]
  CASP3 (116466067): caspase-3 isoform X1 [K02187; EC 3.4.22.56]
  CDK2 (116480938): cyclin-dependent kinase 2 isoform X1 [K02206; EC 2.7.11.22]
  CHEK1 (116477131): serine/threonine-protein kinase Chk1 [K02216; EC 2.7.11.1]
  POLB (116461830): DNA polymerase beta isoform X1 [K02330; EC 2.7.7.7, 4.2.99.-]
  NFKB1 (116483343): nuclear factor NF-kappa-B p105 subunit isoform X1 [K02580]
  PIK3R1 (116462749): phosphatidylinositol 3-kinase regulatory subunit alpha isoform X1 [K02649]
  PIK3R3 (116473104): phosphatidylinositol 3-kinase regulatory subunit gamma isoform X2 [K02649]
  PIK3R2 (116478691): phosphatidylinositol 3-kinase regulatory subunit beta [K02649]
  HRAS (116466571): GTPase HRas isoform X3 [K02833]
  PSMC1 (116456295): 26S proteasome regulatory subunit 4 [K03062]
  116471161: 26S proteasome regulatory subunit T2 [K03062]
  116809684: 26S proteasome regulatory subunit T2 [K03062]
  TBPL1 (116472573): TATA box-binding protein-like 1 [K03120]
  TBP (116474201): TATA-box-binding protein [K03120]
  TBPL2 (116485087): TATA box-binding protein-like 2 [K03120]
  GTF2A1 (116456153): transcription initiation factor TFIIA large subunit [K03122]
  GTF2A1L (116482894): transcription initiation factor TFIIA large subunit [K03122]
  116474123: transcription initiation factor TFIIA small subunit [K03123]
  GTF2A2 (116482498): transcription initiation factor TFIIA small subunit [K03123]
  GTF2B (116469806): transcription initiation factor IIB [K03124]
  GTF2E1 (116466887): transcription initiation factor TFIIE subunit alpha [K03136]
  GTF2E2 (116462144): transcription initiation factor TFIIE subunit beta [K03137]
  GTF2H1 (116476455): general transcription factor IIH subunit 1 isoform X1 [K03141]
  116462607: general transcription factor IIH subunit 2 isoform X2 [K03142]
  GTF2H3 (116477728): general transcription factor IIH subunit 3 isoform X1 [K03143]
  GTF2H4 (116460092): general transcription factor IIH subunit 4 [K03144]
  LTBR (116472576): tumor necrosis factor receptor superfamily member 3 isoform X1 [K03159]
  TRADD (116471376): tumor necrosis factor receptor type 1-associated DEATH domain protein isoform X1 [K03171]
  TRAF2 (116475877): TNF receptor-associated factor 2 isoform X3 [K03173; EC 2.3.2.27]
  TRAF3 (116485188): TNF receptor-associated factor 3 isoform X1 [K03174]
  CDC20 (116473045): cell division cycle protein 20 homolog isoform X1 [K03363]
  116475209: LOW QUALITY PROTEIN: cell division cycle protein 20 homolog [K03363]
  SKP2 (116456910): S-phase kinase-associated protein 2 isoform X1 [K03875]
  C3 (116478338): complement C3 [K03990]
  CCR3 (116473551): C-C chemokine receptor type 3 isoform X1 [K04178]
  CCR4 (116472356): C-C chemokine receptor type 4 [K04179]
  CCR5 (116472337): C-C chemokine receptor type 5 [K04180]
  CCR8 (116473640): C-C chemokine receptor type 8 [K04183]
  PRKACG (116458418): LOW QUALITY PROTEIN: cAMP-dependent protein kinase catalytic subunit gamma [K04345; EC 2.7.11.11]
  PRKACB (116469844): cAMP-dependent protein kinase catalytic subunit beta isoform X1 [K04345; EC 2.7.11.11]
  PRKACA (116478588): cAMP-dependent protein kinase catalytic subunit alpha isoform X1 [K04345; EC 2.7.11.11]
  GRB2 (116484153): growth factor receptor-bound protein 2 [K04364]
  MAPK1 (116459126): mitogen-activated protein kinase 1 [K04371; EC 2.7.11.24]
  MAPK3 (116470222): mitogen-activated protein kinase 3 [K04371; EC 2.7.11.24]
  ATF4 (116458613): cyclic AMP-dependent transcription factor ATF-4 [K04374]
  116810327: cyclic AMP-dependent transcription factor ATF-4 [K04374]
  SRF (116460349): serum response factor [K04378]
  116480287: ras-related C3 botulinum toxin substrate 1-like [K04392]
  RAC1 (116810870): ras-related C3 botulinum toxin substrate 1 [K04392]
  CDC42 (116813051): cell division control protein 42 homolog isoform X2 [K04393]
  CASP8 (116810454): caspase-8 isoform X1 [K04398; EC 3.4.22.61]
  MAPKAPK2 (116457332): MAP kinase-activated protein kinase 2 isoform X2 [K04443; EC 2.7.11.1]
  JUN (116457363): transcription factor Jun [K04448]
  ATF2 (116810639): cyclic AMP-dependent transcription factor ATF-2 [K04450]
  TP53 (116459052): cellular tumor antigen p53 [K04451]
  NFKB2 (116484343): nuclear factor NF-kappa-B p100 subunit isoform X1 [K04469]
  EP300 (116458301): histone acetyltransferase p300 [K04498; EC 2.3.1.48]
  CREBBP (116462715): CREB-binding protein isoform X1 [K04498; EC 2.3.1.48]
  CCND1 (116469117): G1/S-specific cyclin-D1 [K04503]
  116469279: transforming protein RhoA-like [K04513]
  RHOA (116473478): transforming protein RhoA [K04513]
  RBL1 (116461064): retinoblastoma-like protein 1 isoform X1 [K04681]
  CDKN2B (116458432): cyclin-dependent kinase 4 inhibitor B [K04685]
  STAT3 (116474863): signal transducer and activator of transcription 3 isoform X1 [K04692]
  IRF9 (116484959): interferon regulatory factor 9 [K04693]
  NFKBIA (116484638): NF-kappa-B inhibitor alpha [K04734]
  RELA (116469011): transcription factor p65 isoform X1 [K04735]
  IL6ST (116463892): interleukin-6 receptor subunit beta isoform X1 [K05060]
  IRF3 (116478197): interferon regulatory factor 3 isoform X1 [K05411]
  ACTN1 (116456158): alpha-actinin-1 isoform X1 [K05699]
  ACTN4 (116480733): alpha-actinin-4 isoform X4 [K05699]
  SRC (116461023): proto-oncogene tyrosine-protein kinase Src isoform X1 [K05704; EC 2.7.10.2]
  PXN (116477832): paxillin isoform X5 [K05760]
  GSN (116475609): gelsolin isoform X2 [K05768]
  SCIN (116813583): scinderin isoform X2 [K05768]
  LYN (116813281): tyrosine-protein kinase Lyn isoform X3 [K05854; EC 2.7.10.2]
  SYK (116475231): tyrosine-protein kinase SYK isoform X1 [K05855; EC 2.7.10.2]
  CREB1 (116810385): cyclic AMP-responsive element-binding protein 1 isoform X3 [K05870]
  RBPJ (116457111): recombining binding protein suppressor of hairless isoform X4 [K06053]
  RBPJL (116460964): recombining binding protein suppressor of hairless-like protein isoform X1 [K06053]
  116461259: LOW QUALITY PROTEIN: histone acetyltransferase KAT2B-like [K06062; EC 2.3.1.48]
  KAT2B (116473748): histone acetyltransferase KAT2B [K06062; EC 2.3.1.48]
  KAT2A (116474854): histone acetyltransferase KAT2A [K06062; EC 2.3.1.48]
  SNW1 (116456298): SNW domain-containing protein 1 isoform X1 [K06063]
  HDAC2 (116471149): histone deacetylase 2 [K06067; EC 3.5.1.98]
  HDAC1 (116472879): histone deacetylase 1 isoform X1 [K06067; EC 3.5.1.98]
  RB1 (116467261): retinoblastoma-associated protein isoform X1 [K06618]
  116458431: cyclin-dependent kinase inhibitor 2A [K06621]
  CDKN1B (116472702): cyclin-dependent kinase inhibitor 1B [K06624]
  CDKN1A (116460475): cyclin-dependent kinase inhibitor 1 isoform X1 [K06625]
  CCNE1 (116478827): G1/S-specific cyclin-E1 isoform X1 [K06626]
  CCNE2 (116813431): G1/S-specific cyclin-E2 isoform X1 [K06626]
  CCNA2 (116463537): cyclin-A2 [K06627]
  CCNA1 (116467081): cyclin-A1 isoform X1 [K06627]
  YWHAE (116458285): 14-3-3 protein epsilon [K06630]
  MDM2 (116478988): E3 ubiquitin-protein ligase Mdm2 isoform X2 [K06643; EC 2.3.2.27]
  MAD1L1 (116463000): mitotic spindle assembly checkpoint protein MAD1 isoform X1 [K06679]
  116459773: saoe class I histocompatibility antigen, A alpha chain-like [K06751]
  116460053: patr class I histocompatibility antigen, A-126 alpha chain [K06751]
  116460055: patr class I histocompatibility antigen, alpha chain E isoform X1 [K06751]
  116460058: patr class I histocompatibility antigen, CH28 alpha chain [K06751]
  116460103: class I histocompatibility antigen, Gogo-B*0102 alpha chain isoform X1 [K06751]
  IKBKG (116464818): NF-kappa-B essential modulator isoform X2 [K07210]
  KRAS (116472788): GTPase KRas isoform X1 [K07827]
  NRAS (116469568): GTPase NRas [K07828]
  RASA2 (116461649): ras GTPase-activating protein 2 isoform X1 [K08053]
  HPN (116478890): serine protease hepsin [K08665; EC 3.4.21.106]
  CREB5 (116812715): cyclic AMP-responsive element-binding protein 5 isoform X5 [K09047]
  CREB3L4 (116469376): cyclic AMP-responsive element-binding protein 3-like protein 4 isoform X1 [K09048]
  CREB3 (116475074): cyclic AMP-responsive element-binding protein 3 [K09048]
  CREB3L1 (116476303): cyclic AMP-responsive element-binding protein 3-like protein 1 [K09048]
  CREB3L3 (116483538): cyclic AMP-responsive element-binding protein 3-like protein 3 isoform X1 [K09048]
  CREB3L2 (116814406): cyclic AMP-responsive element-binding protein 3-like protein 2 [K09048]
  116460313: cyclic AMP-dependent transcription factor ATF-6 beta [K09049]
  REL (116483999): c-Rel proto-oncogene protein [K09254]
  IRF7 (116466580): interferon regulatory factor 7 isoform X1 [K09447]
  DNAJA3 (116462365): DnaJ homolog subfamily A member 3 [K09504]
  TRAF5 (116457552): TNF receptor-associated factor 5 [K09849]
  PMAIP1 (116468506): phorbol-12-myristate-13-acetate-induced protein 1 isoform X1 [K10131]
  CCND2 (116472548): G1/S-specific cyclin-D2 [K10151]
  CCND3 (116460133): G1/S-specific cyclin-D3 isoform X1 [K10152]
  UBE3A (116482004): ubiquitin-protein ligase E3A isoform X1 [K10587; EC 2.3.2.26]
  DDB1 (116468851): DNA damage-binding protein 1 [K10610]
  UBR4 (116813000): E3 ubiquitin-protein ligase UBR4 isoform X1 [K10691; EC 2.3.2.27]
  JAK1 (116457829): tyrosine-protein kinase JAK1 isoform X1 [K11217; EC 2.7.10.2]
  JAK3 (116478681): tyrosine-protein kinase JAK3 isoform X1 [K11218; EC 2.7.10.2]
  116474862: signal transducer and activator of transcription 5A [K11223]
  STAT5B (116474861): signal transducer and activator of transcription 5B isoform X1 [K11224]
  116457222: H2B.U histone 2-like [K11252]
  116457647: histone H2B type 3-B [K11252]
  116459888: histone H2B type 1-K [K11252]
  116459889: histone H2B type 1-H [K11252]
  116459890: histone H2B type 1-C/E/F/G/I [K11252]
  116459891: histone H2B type 1-C/E/F/G/I [K11252]
  116459892: histone H2B type 1-M [K11252]
  116459893: histone H2B type 1-J [K11252]
  116459894: histone H2B type 1-C/E/F/G/I [K11252]
  116459896: histone H2B type 1-B [K11252]
  116459897: histone H2B type 1-C/E/F/G/I [K11252]
  116459898: histone H2B type 1-F/J/L-like [K11252]
  116459899: histone H2B type 1-M [K11252]
  116459900: histone H2B type 1-C/E/F/G/I [K11252]
  116459918: histone H2B type 1-N [K11252]
  116460017: histone H2B type 1-A [K11252]
  116460182: histone H2B type 1-K-like [K11252]
  116460229: histone H2B type 1-O [K11252]
  116465799: histone H2B type 1-K-like [K11252]
  116465801: histone H2B type 1-K-like [K11252]
  116465915: histone H2B type 1-K-like [K11252]
  116469506: histone H2B type 2-E [K11252]
  116469511: histone H2B type 2-F [K11252]
  116811910: histone H2B type W-T [K11252]
  116814546: histone H2B type 2-K1 [K11252]
  116459902: histone H4 [K11254]
  116459904: histone H4 [K11254]
  116459906: histone H4 [K11254]
  116469512: histone H4 [K11254]
  116472718: histone H4 [K11254]
  131382129: histone H4 [K11254]
  HDAC3 (116471640): histone deacetylase 3 isoform X1 [K11404; EC 3.5.1.98]
  HDAC8 (116811791): histone deacetylase 8 isoform X1 [K11405; EC 3.5.1.98]
  HDAC5 (116474930): histone deacetylase 5 isoform X1 [K11406; EC 3.5.1.98]
  HDAC4 (116814535): histone deacetylase 4 isoform X1 [K11406; EC 3.5.1.98]
  HDAC6 (116811664): histone deacetylase 6 isoform X1 [K11407; EC 3.5.1.98]
  HDAC7 (116462010): histone deacetylase 7 isoform X1 [K11408; EC 3.5.1.98]
  HDAC9 (116813288): histone deacetylase 9 isoform X1 [K11409; EC 3.5.1.98]
  HDAC11 (116466762): histone deacetylase 11 isoform X1 [K11418; EC 3.5.1.98]
  DDX3X (116811615): ATP-dependent RNA helicase DDX3X isoform X1 [K11594; EC 5.6.2.7]
  CHD4 (116472588): chromodomain-helicase-DNA-binding protein 4 [K11643; EC 5.6.2.-]
  USP7 (116462225): ubiquitin carboxyl-terminal hydrolase 7 isoform X1 [K11838; EC 3.4.19.12]
  DLG1 (116480008): disks large homolog 1 isoform X1 [K12076]
  EGR2 (116458500): early growth response protein 2 [K12496]
  EGR3 (116461995): early growth response protein 3 [K12497]
  HNRNPK (116475197): heterogeneous nuclear ribonucleoprotein K [K12886]
  BAK1 (116459971): bcl-2 homologous antagonist/killer isoform X1 [K14021]
  116813623: LOW QUALITY PROTEIN: bcl-2 homologous antagonist/killer-like [K14021]
  VDAC3 (116461833): voltage-dependent anion-selective channel protein 3 isoform X1 [K15041]
  VAC14 (116471479): vacuole morphology and inheritance protein 14 [K15305]
  RANBP1 (116459259): Ran-binding protein 1 [K15306]
  116464964: Ran-binding protein 1 [K15306]
  SP100 (116810102): nuclear body protein Sp100 [K15413]
  SND1 (116814317): staphylococcal nuclease domain-containing protein 1 [K15979]
  SCRIB (116813672): protein scribble homolog isoform X1 [K16175]
  116484273: interferon-induced, double-stranded RNA-activated protein kinase [K16195; EC 2.7.11.1]
  YWHAB (116461242): 14-3-3 protein beta/alpha isoform X1 [K16197]
  116468774: 14-3-3 protein theta-like [K16197]
  116475043: LOW QUALITY PROTEIN: 14-3-3 protein zeta/delta-like [K16197]
  YWHAZ (116478498): 14-3-3 protein zeta/delta [K16197]
  YWHAQ (116480214): 14-3-3 protein theta [K16197]
  116810056: 14-3-3 protein zeta/delta-like [K16197]
  YWHAH (116459370): 14-3-3 protein eta [K16198]
  YWHAG (116811152): 14-3-3 protein gamma [K16198]
  RBL2 (116471255): retinoblastoma-like protein 2 isoform X2 [K16332]
  HDAC10 (116458516): polyamine deacetylase HDAC10 isoform X3 [K18671; EC 3.5.1.98]
